Organism: Caldanaerobius fijiensis DSM 17918. Proteins placed by automatic annotation (unreviewed entries).

Sub-pathway: (S)-dihydroorotate from bicarbonate
Step 1 of 3: carbamoyl-phosphate synthase (glutamine-hydrolyzing) (EC 6.3.5.5); glutaminase (EC 3.5.1.2). Genes: carA (SAMN02746089_00292, A0A1M4TT40), carA (SAMN02746089_02631, A0A1M5EVP6)
  hydrogencarbonate + L-glutamine + 2 ATP + H2O = carbamoyl phosphate + L-glutamate + 2 ADP + phosphate + 2 H(+) [RHEA:18633]
  L-glutamine + H2O = L-glutamate + NH4(+) [RHEA:15889]
Step 1 of 3: carbamoyl-phosphate synthase (glutamine-hydrolyzing) (EC 6.3.5.5); carbamoyl-phosphate synthase (ammonia) (EC 6.3.4.16). Genes: carB (SAMN02746089_00293, A0A1M4TT30), carB (SAMN02746089_02630, A0A1M5EVM2)
  hydrogencarbonate + L-glutamine + 2 ATP + H2O = carbamoyl phosphate + L-glutamate + 2 ADP + phosphate + 2 H(+) [RHEA:18633]
  hydrogencarbonate + NH4(+) + 2 ATP = carbamoyl phosphate + 2 ADP + phosphate + 2 H(+) [RHEA:18029]
Step 2 of 3: aspartate carbamoyltransferase (EC 2.1.3.2). Genes: pyrB (SAMN02746089_00289, A0A1M4TSC9)
  carbamoyl phosphate + L-aspartate = N-carbamoyl-L-aspartate + phosphate + H(+) [RHEA:20013]
Step 3 of 3: dihydroorotase (EC 3.5.2.3). Genes: pyrC (SAMN02746089_00290, A0A1M4TSQ1)
  (S)-dihydroorotate + H2O = N-carbamoyl-L-aspartate + H(+) [RHEA:24296]

Sub-pathway: orotate from (S)-dihydroorotate (NAD(+) route)
Step 1 of 1: dihydroorotate dehydrogenase (NAD(+)) (EC 1.3.1.14). Genes: pyrD (SAMN02746089_00295, A0A1M4TT68)
  (S)-dihydroorotate + NAD(+) = orotate + NADH + H(+) [RHEA:13513]
  (S)-dihydroorotate + A = orotate + AH2 [RHEA:18073]

Sub-pathway: UMP from orotate
Step 1 of 2: orotate phosphoribosyltransferase (EC 2.4.2.10). Genes: pyrE (SAMN02746089_00296, A0A1M4TTV2)
  orotidine 5'-phosphate + diphosphate = orotate + 5-phospho-alpha-D-ribose 1-diphosphate [RHEA:10380]
Step 2 of 2: orotidine-5'-phosphate decarboxylase (EC 4.1.1.23). Genes: pyrF (SAMN02746089_00291, A0A1M4TSZ9)
  orotidine 5'-phosphate + H(+) = UMP + CO2 [RHEA:11596]

Not placed at a step:
Other members. Genes: pyrK (SAMN02746089_00294, A0A1M4TT18)

Pathway: UMP biosynthesis via de novo pathway (pyrimidine metabolism) in Caldanaerobius fijiensis DSM 17918.
